Organism: Stakelama sediminis. Proteins placed by automatic annotation (unreviewed entries).

Sub-pathway: 7,8-diaminononanoate from 8-amino-7-oxononanoate (SAM route)
Step 1 of 1: adenosylmethionine--8-amino-7-oxononanoate transaminase (EC 2.6.1.62). Genes: bioA (FHR23_000601, A0A840YVX8)
  (8S)-8-amino-7-oxononanoate + S-adenosyl-L-methionine = S-adenosyl-4-methylsulfanyl-2-oxobutanoate + (7R,8S)-7,8-diammoniononanoate [RHEA:16861]

Sub-pathway: biotin from 7,8-diaminononanoate
Step 1 of 2: dethiobiotin synthase (EC 6.3.3.3). Genes: bioD (FHR23_000600, A0A840YVM6)
  (7R,8S)-7,8-diammoniononanoate + CO2 + ATP = (4R,5S)-dethiobiotin + ADP + phosphate + 3 H(+) [RHEA:15805]
  (7R,8S)-8-amino-7-(carboxyamino)nonanoate + ATP = (4R,5S)-dethiobiotin + ADP + phosphate + H(+) [RHEA:63684]
Step 2 of 2: biotin synthase (EC 2.8.1.6). Genes: bioB (FHR23_002291, A0A840Z0T8)
  (4R,5S)-dethiobiotin + (sulfur carrier)-SH + 2 reduced [2Fe-2S]-[ferredoxin] + 2 S-adenosyl-L-methionine = (sulfur carrier)-H + biotin + 2 5'-deoxyadenosine + 2 L-methionine + 2 oxidized [2Fe-2S]-[ferredoxin] [RHEA:22060]

Pathway: biotin biosynthesis (cofactor biosynthesis) in Stakelama sediminis.
